Pyruvate metabolism - Methylobacterium sp. 4-46
KEGG pathway met00620
Organism: Methylobacterium sp. 4-46 (Prokaryotes > Bacteria > Alphaproteobacteria > Methylobacterium)
Genes are placed on KEGG's reference pathway by orthology. The organism may not use every step.
Class: Metabolism > Carbohydrate metabolism

Pyruvate oxidation, pyruvate => acetyl-CoA (module M00307, complete in this genome)
1) Pyruvate + Thiamin diphosphate => 2-(alpha-Hydroxyethyl)thiamine diphosphate. Pyruvate + Thiamin diphosphate <=> 2-(alpha-Hydroxyethyl)thiamine diphosphate + CO2 (R00014, EC 1.2.4.1). Catalysed by pyruvate dehydrogenase E1 component subunit alpha: M446_5896; pyruvate dehydrogenase E1 component subunit beta: M446_5897; pyruvate dehydrogenase E1 component: M446_1239, M446_5261, M446_6301.
2) 2-(alpha-Hydroxyethyl)thiamine diphosphate + Enzyme N6-(lipoyl)lysine <=> [Dihydrolipoyllysine-residue acetyltransferase] S-acetyldihydrolipoyllysine + Thiamin diphosphate (R03270, EC 1.2.4.1). Catalysed by pyruvate dehydrogenase E1 component subunit alpha: M446_5896; pyruvate dehydrogenase E1 component subunit beta: M446_5897; pyruvate dehydrogenase E1 component: M446_1239, M446_5261, M446_6301.
3) [Dihydrolipoyllysine-residue acetyltransferase] S-acetyldihydrolipoyllysine <=> Acetyl-CoA + Enzyme N6-(dihydrolipoyl)lysine. Acetyl-CoA + Enzyme N6-(dihydrolipoyl)lysine <=> CoA + [Dihydrolipoyllysine-residue acetyltransferase] S-acetyldihydrolipoyllysine (R02569, EC 2.3.1.12). Catalysed by pyruvate dehydrogenase E2 component (dihydrolipoyllysine-residue acetyltransferase): M446_1240, M446_5262, M446_5900, M446_6300.
- Alternative to steps 1-3: Pyruvate => Acetyl-CoA. Pyruvate + CoA + NAD+ <=> Acetyl-CoA + CO2 + NADH + H+ (R00209, EC 1.2.1.104). Catalysed by pyruvate dehydrogenase E1 component subunit alpha: M446_5896; pyruvate dehydrogenase E1 component subunit beta: M446_5897; pyruvate dehydrogenase E1 component: M446_1239, M446_5261, M446_6301; dihydrolipoyl dehydrogenase: M446_1241, M446_2168, M446_5901, M446_6299; pyruvate dehydrogenase E2 component (dihydrolipoyllysine-residue acetyltransferase): M446_1240, M446_5262, M446_5900, M446_6300.
4) Enzyme N6-(dihydrolipoyl)lysine <=> Enzyme N6-(lipoyl)lysine. Enzyme N6-(dihydrolipoyl)lysine + NAD+ <=> Enzyme N6-(lipoyl)lysine + NADH + H+ (R07618, EC 1.8.1.4). Catalysed by dihydrolipoyl dehydrogenase: M446_1241, M446_2168, M446_5901, M446_6299.

Phosphate acetyltransferase-acetate kinase pathway, acetyl-CoA => acetate (module M00579, complete in this genome)
1) Acetyl-CoA <=> Acetyl phosphate. Acetyl-CoA + Orthophosphate <=> CoA + Acetyl phosphate (R00230, EC 2.3.1.8). Catalysed by phosphate acetyltransferase: M446_1569, M446_6099.
2) Acetyl phosphate <=> Acetate. ATP + Acetate <=> ADP + Acetyl phosphate (R00315, EC 2.7.2.1). Catalysed by acetate kinase: M446_1568, M446_6098.

CAM (Crassulacean acid metabolism), dark (module M00168, complete in this genome)
1) Phosphoenolpyruvate + CO2 => Oxaloacetate. Orthophosphate + Oxaloacetate <=> H2O + Phosphoenolpyruvate + CO2 (R00345, EC 4.1.1.31). Catalysed by phosphoenolpyruvate carboxylase: M446_4569, M446_6558.
2) Oxaloacetate <=> (S)-Malate. (S)-Malate + NAD+ <=> Oxaloacetate + NADH + H+ (R00342, EC 1.1.1.37). Catalysed by malate dehydrogenase: M446_2161.

CAM (Crassulacean acid metabolism), light (module M00169, complete in this genome)
1) (S)-Malate <=> Pyruvate + CO2. (S)-Malate + NADP+ <=> Pyruvate + CO2 + NADPH + H+ (R00216, EC 1.1.1.40). Catalysed by malate dehydrogenase (oxaloacetate-decarboxylating)(NADP+): M446_1243, M446_2472, M446_6546.
2) Pyruvate <=> Phosphoenolpyruvate. ATP + Pyruvate + Orthophosphate <=> AMP + Phosphoenolpyruvate + Diphosphate (R00206, EC 2.7.9.1). Catalysed by pyruvate, orthophosphate dikinase: M446_2710.

Further reactions
- Phosphoenolpyruvate => Pyruvate. ATP + Pyruvate <=> ADP + Phosphoenolpyruvate (R00200, EC 2.7.1.40). Catalysed by pyruvate kinase: M446_5207, M446_6176, M446_6782.
- Acetyl phosphate => Acetate. Acetyl phosphate + H2O <=> Acetate + Orthophosphate (R00317, EC 3.6.1.7). Catalysed by acylphosphatase: M446_0372.
- Acetate <=> Acetyl-CoA. ATP + Acetate + CoA <=> ADP + Acetyl-CoA + Orthophosphate (R00229, EC 6.2.1.13). Catalysed by acetate---CoA ligase (ADP-forming): M446_3477.
- Acetate <=> Acetyl adenylate. ATP + Acetate <=> Diphosphate + Acetyl adenylate (R00316, EC 6.2.1.1). Catalysed by acetyl-CoA synthetase: M446_2199, M446_2952.
- Acetyl adenylate <=> Acetyl-CoA. Acetyl adenylate + CoA <=> AMP + Acetyl-CoA (R00236, EC 6.2.1.1). Catalysed by acetyl-CoA synthetase: M446_2199, M446_2952.
- Acetyl-CoA => Acetoacetyl-CoA. 2 Acetyl-CoA <=> CoA + Acetoacetyl-CoA (R00238, EC 2.3.1.16, 2.3.1.9). Catalysed by acetyl-CoA C-acetyltransferase: M446_1246, M446_3279, M446_5280, M446_6598; acetyl-CoA acyltransferase: M446_0235.
- Acetyl-CoA => (R)-2-Hydroxybutane-1,2,4-tricarboxylate. Acetyl-CoA + H2O + 2-Oxoglutarate <=> (R)-2-Hydroxybutane-1,2,4-tricarboxylate + CoA (R00271, EC 2.3.3.14). Catalysed by homocitrate synthase NifV: M446_3580.
- Acetyl-CoA => (S)-Malate. (S)-Malate + CoA <=> Acetyl-CoA + H2O + Glyoxylate (R00472, EC 2.3.3.9). Catalysed by malate synthase: M446_3652.
- (S)-Malate <=> Pyruvate. (S)-Malate + NAD+ <=> Pyruvate + CO2 + NADH + H+ (R00214, EC 1.1.1.38). Catalysed by malate dehydrogenase (oxaloacetate-decarboxylating): M446_1242.
- Pyruvate => Acetate. Pyruvate + Ubiquinone + H2O <=> Acetate + Ubiquinol + CO2 (R03145, EC 1.2.5.1). Catalysed by pyruvate dehydrogenase (quinone): M446_2089.
- Acetyl-CoA => Malonyl-CoA. ATP + Acetyl-CoA + HCO3- <=> ADP + Orthophosphate + Malonyl-CoA (R00742, EC 6.4.1.2). Catalysed by acetyl-CoA carboxylase, biotin carboxylase subunit: M446_5425; acetyl-CoA carboxylase carboxyl transferase subunit alpha: M446_4796; acetyl-CoA carboxylase carboxyl transferase subunit beta: M446_0476; acetyl-CoA carboxylase biotin carboxyl carrier protein: M446_5426.
- Acetyl-CoA <=> Acetate. Acetyl-CoA + Propanoate <=> Acetate + Propanoyl-CoA (R00928, EC 2.8.3.1). Catalysed by propionate CoA-transferase: M446_0782, M446_1337.
- Acetyl-CoA => alpha-Isopropylmalate. alpha-Isopropylmalate + CoA <=> Acetyl-CoA + 3-Methyl-2-oxobutanoic acid + H2O (R01213, EC 2.3.3.13). Catalysed by 2-isopropylmalate synthase: M446_1444.
- (R)-Lactate => Pyruvate. (R)-Lactate + 2 Ferricytochrome c <=> Pyruvate + 2 Ferrocytochrome c + 2 H+ (R00197, EC 1.1.2.4). Catalysed by D-lactate dehydrogenase (cytochrome): M446_2035.
- Oxaloacetate <=> Phosphoenolpyruvate. ATP + Oxaloacetate <=> ADP + Phosphoenolpyruvate + CO2 (R00341, EC 4.1.1.49). Catalysed by phosphoenolpyruvate carboxykinase (ATP): M446_0223.
- Phosphoenolpyruvate => Pyruvate. Nucleoside triphosphate + Pyruvate <=> NDP + Phosphoenolpyruvate (R02320, EC 2.7.1.40). Catalysed by pyruvate kinase: M446_5207, M446_6176, M446_6782.
- (S)-Malate <=> Fumarate. (S)-Malate <=> Fumarate + H2O (R01082, EC 4.2.1.2). Catalysed by fumarate hydratase, class II: M446_1095.
- (S)-Lactate => Pyruvate. (S)-Lactate + 2 Ferricytochrome c <=> Pyruvate + 2 Ferrocytochrome c + 2 H+ (R00196, EC 1.1.2.3). Catalysed by L-lactate dehydrogenase (cytochrome): M446_6648.
- Acetaldehyde <=> Acetate. Acetaldehyde + NADP+ + H2O <=> Acetate + NADPH + H+ (R00711, EC 1.2.1.-). Catalysed by aldehyde dehydrogenase: M446_2779, M446_3615, M446_6813.
- Ethanol <=> Acetaldehyde. Ethanol + NAD+ <=> Acetaldehyde + NADH + H+ (R00754, EC 1.1.1.1). Catalysed by alcohol dehydrogenase, propanol-preferring: M446_6106.
- (R)-S-Lactoylglutathione => (R)-Lactate. (R)-S-Lactoylglutathione + H2O <=> Glutathione + (R)-Lactate (R01736, EC 3.1.2.6). Catalysed by hydroxyacylglutathione hydrolase: M446_2063, M446_5335.
- (R)-Lactaldehyde <=> Methylglyoxal. (R)-Lactaldehyde + NAD+ <=> Methylglyoxal + NADH + H+ (R02527, EC 1.1.1.79). Catalysed by glyoxylate/hydroxypyruvate reductase: M446_0667, M446_3560.
- (R)-S-Lactoylglutathione <=> Methylglyoxal. (R)-S-Lactoylglutathione <=> Glutathione + Methylglyoxal (R02530, EC 4.4.1.5). Catalysed by lactoylglutathione lyase: M446_0266, M446_5251.
- Ethanol <=> Acetaldehyde. Ethanol + 2 Ferricytochrome c <=> 2 Ferrocytochrome c + Acetaldehyde + 2 H+ (R05198, EC 1.1.2.8). Catalysed by alcohol dehydrogenase (cytochrome c): M446_3624.

Modules complete in this genome
- Phosphate acetyltransferase-acetate kinase pathway, acetyl-CoA => acetate (M00579)
- CAM (Crassulacean acid metabolism), dark (M00168)
- Pyruvate oxidation, pyruvate => acetyl-CoA (M00307)
- CAM (Crassulacean acid metabolism), light (M00169)
